Thiamine diphosphate biosynthesis in Talaromyces rugulosus

Class: Cofactor biosynthesis. Proteins placed by automatic annotation (unreviewed entries).

Sub-pathway: thiamine phosphate from 4-amino-2-methyl-5-diphosphomethylpyrimidine and 4-methyl-5-(2-phosphoethyl)-thiazole
Step 1 of 1: thiamine phosphate synthase (EC 2.5.1.3); hydroxyethylthiazole kinase (EC 2.7.1.50). Genes: TRUGW13939_06291 (A0A7H8QYJ2)
  4-methyl-5-(2-phosphooxyethyl)-thiazole + 4-amino-2-methyl-5-(diphosphooxymethyl)pyrimidine + H(+) = thiamine phosphate + diphosphate [RHEA:22328]
  2-(2-carboxy-4-methylthiazol-5-yl)ethyl phosphate + 4-amino-2-methyl-5-(diphosphooxymethyl)pyrimidine + 2 H(+) = thiamine phosphate + CO2 + diphosphate [RHEA:47848]
  2-[(2R,5Z)-2-carboxy-4-methylthiazol-5(2H)-ylidene]ethyl phosphate + 4-amino-2-methyl-5-(diphosphooxymethyl)pyrimidine + 2 H(+) = thiamine phosphate + CO2 + diphosphate [RHEA:47844]
  5-(2-hydroxyethyl)-4-methylthiazole + ATP = 4-methyl-5-(2-phosphooxyethyl)-thiazole + ADP + H(+) [RHEA:24212]

Not placed at a step:
Member. Genes: TRUGW13939_10830 (A0A7H8RB22)
  N(6)-(pyridoxal phosphate)-L-lysyl-[4-amino-5-hydroxymethyl-2-methylpyrimidine phosphate synthase] + L-histidyl-[4-amino-5-hydroxymethyl-2-methylpyrimidine phosphate synthase] + 2 Fe(3+) + 4 H2O = L-lysyl-[4-amino-5-hydroxymethyl-2-methylpyrimidine phosphate synthase] + (2S)-2-amino-5-hydroxy-4-oxopentanoyl-[4-amino-5-hydroxymethyl-2-methylpyrimidine phosphate synthase] + 4-amino-2-methyl-5-(phosphooxymethyl)pyrimidine + 3-oxopropanoate + 2 Fe(2+) + 2 H(+) [RHEA:65756]
Other members. Genes: TRUGW13939_06912 (A0A7H8R089)
